Organism: Methylomagnum ishizawai. Proteins placed by automatic annotation (unreviewed entries).

Member: preQ1 synthase (EC 1.7.1.13). Genes: queF (SAMN02949497_0732, A0A1Y6CSP2)
  7-aminomethyl-7-carbaguanine + 2 NADP(+) = 7-cyano-7-carbaguanine + 2 NADPH + 3 H(+) [RHEA:13409]
Member: tRNA-guanosine(34) preQ1 transglycosylase (EC 2.4.2.29). Genes: tgt (SAMN02949497_3304, A0A1Y6CZW4)
  7-aminomethyl-7-carbaguanine + guanosine(34) in tRNA = 7-aminomethyl-7-carbaguanosine(34) in tRNA + guanine [RHEA:24104]
Member: S-adenosylmethionine:tRNA ribosyltransferase-isomerase (EC 2.4.99.17). Genes: queA (SAMN02949497_2909, A0A1Y6D593)
  7-aminomethyl-7-carbaguanosine(34) in tRNA + S-adenosyl-L-methionine = epoxyqueuosine(34) in tRNA + adenine + L-methionine + 2 H(+) [RHEA:32155]
Member: epoxyqueuosine reductase (EC 1.17.99.6). Genes: queG (SAMN02949497_3309, A0A1Y6D009)
  epoxyqueuosine(34) in tRNA + AH2 = queuosine(34) in tRNA + A + H2O [RHEA:32159]

Pathway: tRNA-queuosine biosynthesis (trna modification) in Methylomagnum ishizawai.
